1,6-anhydro-N-acetylmuramate degradation in Allostigmatella aurantiaca DW4/3-1

Class: Amino-sugar metabolism. Proteins placed by automatic annotation (unreviewed entries).

Member: anhydro-N-acetylmuramic acid kinase (EC 2.7.1.170). Genes: anmK (STAUR_3439, Q08ZX0)
  1,6-anhydro-N-acetyl-beta-muramate + ATP + H2O = N-acetyl-D-muramate 6-phosphate + ADP + H(+) [RHEA:24952]
Member: N-acetylmuramic acid 6-phosphate etherase (EC 4.2.1.126). Genes: murQ (STAUR_3441, Q08ZW7)
  N-acetyl-D-muramate 6-phosphate + H2O = N-acetyl-D-glucosamine 6-phosphate + (R)-lactate [RHEA:26410]
